Man2b1
Organism: Rattus norvegicus (translated from human by orthology)
Identifier: F7FG85

Regulation collected from pathway and interaction resources:
1. Foxp3 regulates transcription of Man2b1 [HTRIdb; PMID 20554955]